MapMan bin: Vesicle trafficking > endocytic trafficking > ESCRT-mediated sorting > ESCRT-III complex
Species: Ceratophyllum demersum
Database: MapMan bin assignment (PLAZA 5.0)
Identifier: 22.4.1.3
Parent bin: Vesicle trafficking > endocytic trafficking > ESCRT-mediated sorting
Child terms with annotated genes: Vesicle trafficking > endocytic trafficking > ESCRT-mediated sorting > ESCRT-III complex > component VPS20 (2); Vesicle trafficking > endocytic trafficking > ESCRT-mediated sorting > ESCRT-III complex > component VPS32/SNF7 (4); Vesicle trafficking > endocytic trafficking > ESCRT-mediated sorting > ESCRT-III complex > component VPS2/CHMP2 (3); Vesicle trafficking > endocytic trafficking > ESCRT-mediated sorting > ESCRT-III complex > component VPS24 (1); Vesicle trafficking > endocytic trafficking > ESCRT-mediated sorting > ESCRT-III complex > associated component VPS46/CHMP1 (3); Vesicle trafficking > endocytic trafficking > ESCRT-mediated sorting > ESCRT-III complex > associated component VPS60 (2); Vesicle trafficking > endocytic trafficking > ESCRT-mediated sorting > ESCRT-III complex > associated component FREE1 (2); Vesicle trafficking > endocytic trafficking > ESCRT-mediated sorting > ESCRT-III complex > regulatory component PROS (1)

Vesicle trafficking > endocytic trafficking > ESCRT-mediated sorting > ESCRT-III complex > component VPS20 (2):
CDE02G0727, CDE08G1470

Vesicle trafficking > endocytic trafficking > ESCRT-mediated sorting > ESCRT-III complex > component VPS32/SNF7 (4):
- CDE02G1616
- CDE04G2704
- CDE02G2196
- CDE04G2461

Vesicle trafficking > endocytic trafficking > ESCRT-mediated sorting > ESCRT-III complex > component VPS2/CHMP2 (3):
- CDE02G2200
- CDE09G0837
- CDE12G0862

Vesicle trafficking > endocytic trafficking > ESCRT-mediated sorting > ESCRT-III complex > component VPS24 (1):
- CDE06G0550

Vesicle trafficking > endocytic trafficking > ESCRT-mediated sorting > ESCRT-III complex > associated component VPS46/CHMP1 (3):
- CDE04G0664
- CDE04G2657
- CDE07G1114

Vesicle trafficking > endocytic trafficking > ESCRT-mediated sorting > ESCRT-III complex > associated component VPS60 (2):
- CDE06G1856
- CDE08G0531

Vesicle trafficking > endocytic trafficking > ESCRT-mediated sorting > ESCRT-III complex > associated component FREE1 (2):
- CDE05G2134
- CDE05G2100

Vesicle trafficking > endocytic trafficking > ESCRT-mediated sorting > ESCRT-III complex > regulatory component PROS (1):
- CDE02G1922
